KBase model GCF_000023945.1: Reactions with no subsystem
Organism: Halorhabdus utahensis DSM 12940
145 reactions and 71 genes.

1. citrate hydroxymutase (rxn00973_c0), EC 4.2.1.3
   Citrate <=> Isocitrate  (cytosol)
   Genes: HUTA_RS08805

2. DNA replication (rxn13783_c0)
   => DNA replication  (cytosol)
   Genes: dnaG [HUTA_RS00940] and ligA [HUTA_RS12895] and HUTA_RS13410 and smc [HUTA_RS13405] and gyrA [HUTA_RS00645] and gyrB [HUTA_RS00640] and HUTA_RS11795 and HUTA_RS13380

3. GramNegativeBiomass auto biomass (bio1_biomass)
   35.5403 H2O + 40.1102 ATP + 0.00309647 NAD + 0.00309647 NADP + 0.00309647 CoA + 0.00309647 FAD + 0.00309647 Pyridoxal phosphate + 0.00309647 S-Adenosyl-L-methionine + 0.219088 L-Glutamate + 0.00309647 Heme + 0.00309647 Mn2+ + 0.50987 Glycine + 0.00309647 Zn2+ + 0.427934 L-Alanine + 0.135407 GTP + 0.285438 L-Lysine + 0.200831 L-Aspartate + 0.00309647 GSH + 0.00309647 Sulfate + 0.246697 L-Arginine + 0.0841036 CTP + 0.219088 L-Glutamine + 0.179456 L-Serine + 0.00309647 TPP + 0.00309647 Cu2+ + 0.127801 L-Methionine + 0.0908319 UTP + 0.00309647 Ca2+ + 0.0472019 L-Tryptophan + 0.154519 L-Phenylalanine + 0.120677 L-Tyrosine + 0.0761465 L-Cysteine + 0.00309647 Tetrahydrofolate + 0.00309647 Cl- + 0.375389 L-Leucine + 0.0118858 dATP + 0.00309647 Putrescine + 0.0792636 L-Histidine + 0.184355 L-Proline + 0.200831 L-Asparagine + 0.00309647 Co2+ + 0.352233 L-Valine + 0.211073 L-Threonine + 0.00309647 Calomide + 0.00309647 10-Formyltetrahydrofolate + 0.00309647 K+ + 0.00309647 Riboflavin + 0.0201513 dGTP + 0.00309647 Mg + 0.00309647 Spermidine + 0.241799 L-Isoleucine + 0.00309647 5-Methyltetrahydrofolate + 0.0201513 dCTP + 0.0118858 TTP + 0.00309647 Siroheme + 0.0250106 Bactoprenyl diphosphate + 0.00309647 Fe2+ + 0.00309647 fe3 + 0.00309647 ACP + 0.00309647 2-Demethylmenaquinone 8 + 0.0250106 core oligosaccharide lipid A + 0.00309647 Menaquinone 8 + 0.010648 phosphatidylethanolamine dioctadecanoyl + 0.010648 Phosphatidylglycerol dioctadecanoyl + 0.00309647 Ubiquinone-8 + 0.0250106 Peptidoglycan polymer (n subunits) + 0.010648 Diisoheptadecanoylphosphatidylethanolamine + 0.010648 Dianteisoheptadecanoylphosphatidylethanolamine + 0.010648 Diisoheptadecanoylphosphatidylglycerol + 0.010648 Dianteisoheptadecanoylphosphatidylglycerol + 0.010648 Stearoylcardiolipin (B. subtilis) + 0.010648 Isoheptadecanoylcardiolipin (B. subtilis) + 0.010648 Anteisoheptadecanoylcardiolipin (B. subtilis) + Protein biosynthesis + DNA replication + RNA transcription => 40 ADP + 39.9969 Phosphate + 0.484592 PPi + 40 H+ + 0.00309647 Dimethylbenzimidazole + 0.00309647 Cobinamide + Biomass + 0.00309647 apo-ACP + 0.0250106 Peptidoglycan polymer (n-1 subunits)  (cytosol)

4. Peptidoglycan subunit synthesis (rxn10199_c0)
   Undecaprenyl-diphospho-N-acetylmuramoyl--N-acetylglucosamine-L-ala-D-glu-meso-2-6-diaminopimeloyl-D-ala-D-ala + Peptidoglycan polymer (n-1 subunits) => Bactoprenyl diphosphate + Peptidoglycan polymer (n subunits)  (cytosol)

5. aminopeptidase (rxn12637_c0), EC 3.4.13.18
   H2O + gly-asp-L <=> Glycine + L-Aspartate  (cytosol)
   Genes: map [HUTA_RS00355]

6. Gly-Phe aminopeptidase (rxn12846_c0), EC 3.4.11.2
   H2O + Gly-Phe <=> Glycine + L-Phenylalanine  (cytosol)
   Genes: map [HUTA_RS00355]

7. aminopeptidase (rxn12641_c0), EC 3.4.13.18
   H2O + L-alanylglycine <=> Glycine + L-Alanine  (cytosol)
   Genes: map [HUTA_RS00355]

8. Gly-Try aminopeptidase (rxn12847_c0), EC 3.4.11.2
   H2O + Gly-Tyr <=> Glycine + L-Tyrosine  (cytosol)
   Genes: map [HUTA_RS00355]

9. aminopeptidase (rxn12646_c0), EC 3.4.13.18
   H2O + Gly-Gln <=> Glycine + L-Glutamine  (cytosol)
   Genes: map [HUTA_RS00355]

10. Gly-Cys aminopeptidase (rxn12844_c0), EC 3.4.11.2
   H2O + Gly-Cys <=> Glycine + L-Cysteine  (cytosol)
   Genes: map [HUTA_RS00355]

11. methionyl aminopeptidase (rxn12634_c0)
   H2O + gly-glu-L <=> L-Glutamate + Glycine  (cytosol)
   Genes: map [HUTA_RS00355]

12. methionyl aminopeptidase (rxn12640_c0)
   H2O + ala-L-glu-L <=> L-Glutamate + L-Alanine  (cytosol)
   Genes: map [HUTA_RS00355]

13. 4-Hydroxy-L-glutamate:2-oxoglutarate aminotransferase (rxn02339_c0), EC 2.6.1.23
   2-Oxoglutarate + 4-Hydroxy-L-glutamate <=> L-Glutamate + 4-Hydroxy-2-oxoglutarate  (cytosol)
   Genes: HUTA_RS12465 and HUTA_RS14000 and HUTA_RS03475

14. gamma-glutamyltranspeptidase family protein (rxn02792_c0), EC 2.3.2.2
   L-Glutamate + H+ + L-3-Cyanoalanine => H2O + CO2 + gamma-Glutamyl-3-aminopropiononitrile  (cytosol)
   Genes: HUTA_RS09255

15. methionyl aminopeptidase (rxn12644_c0)
   H2O + ala-L-Thr-L <=> L-Alanine + L-Threonine  (cytosol)
   Genes: map [HUTA_RS00355]

16. aminopeptidase (rxn12639_c0), EC 3.4.13.18
   H2O + Ala-Gln <=> L-Alanine + L-Glutamine  (cytosol)
   Genes: map [HUTA_RS00355]

17. aminopeptidase (rxn12633_c0), EC 3.4.13.18
   H2O + ala-L-asp-L <=> L-Alanine + L-Aspartate  (cytosol)
   Genes: map [HUTA_RS00355]

18. aminopeptidase (rxn12642_c0), EC 3.4.13.18
   H2O + Ala-His <=> L-Alanine + L-Histidine  (cytosol)
   Genes: map [HUTA_RS00355]

19. methionyl aminopeptidase (rxn12636_c0)
   H2O + H+ + met-L-ala-L <=> L-Alanine + L-Methionine  (cytosol)
   Genes: map [HUTA_RS00355]

20. aminopeptidase (rxn12635_c0), EC 3.4.13.18
   H2O + Gly-Met <=> Glycine + L-Methionine  (cytosol)
   Genes: map [HUTA_RS00355]

21. Gly-Leu aminopeptidase (rxn12845_c0), EC 3.4.11.2
   H2O + Gly-Leu <=> Glycine + L-Leucine  (cytosol)
   Genes: map [HUTA_RS00355]

22. methionyl aminopeptidase (rxn12645_c0)
   H2O + gly-asn-L <=> Glycine + L-Asparagine  (cytosol)
   Genes: map [HUTA_RS00355]

23. isohexadecanoyl-phosphatidate cytidylyltransferase (rxn10225_c0), EC 2.7.7.41
   CTP + 1,2-diisohexadecanoyl-sn-glycerol 3-phosphate <=> PPi + H+ + CDP-1,2-diisohexadecanoylglycerol  (cytosol)
   Genes: HUTA_RS04535

24. isohexadecanoyl-CDPdiacylglycerol-serine O-phosphatidyltransferase (rxn10231_c0), EC 2.7.8.8
   L-Serine + CDP-1,2-diisohexadecanoylglycerol => CMP + 2 H+ + Diisohexadecanoylphosphatidylserine  (cytosol)
   Genes: HUTA_RS03520

25. isohexadecanoyl-CDPdiacylglycerol:sn-glycerol-3-phosphate 3-phosphatidyltransferase (rxn10264_c0), EC 2.7.8.5
   Glycerol-3-phosphate + CDP-1,2-diisohexadecanoylglycerol <=> CMP + Diisohexadecanoylphosphatidylglycerophosphate  (cytosol)
   Genes: HUTA_RS01775

26. 8-methyl-3-oxo-nonanoyl-ACP:NADP+ oxidoreductase (rxn05418_c0), EC 1.1.1.0
   NADPH + H+ + 8-methyl-3-oxo-nonanoyl-ACP <=> NADP + 8-methyl-3-hydroxy-nonanoyl-ACP  (cytosol)
   Genes: HUTA_RS12075 and HUTA_RS07910

27. NAD kinase (dTTP) (rxn10060_c0), EC 2.7.1.23
   NAD + TTP <=> NADP + H+ + dTDP  (cytosol)
   Genes: HUTA_RS06785 and HUTA_RS01625

28. methionyl aminopeptidase (rxn12638_c0)
   H2O + gly-pro-L => Glycine + L-Proline  (cytosol)
   Genes: map [HUTA_RS00355]

29. 3-Hydroxyoctodecanoyl-ACP:NADP+ oxidoreductase (rxn05461_c0), EC 1.1.1.0
   NADPH + H+ + 3-Oxooctodecanoyl-ACP <=> NADP + 3-Hydroxyoctodecanoyl-ACP  (cytosol)
   Genes: HUTA_RS12075 and HUTA_RS07910

30. isotetradecanoyl-phosphatidate cytidylyltransferase (rxn10222_c0), EC 2.7.7.41
   CTP + 1,2-diisotetradecanoyl-sn-glycerol 3-phosphate <=> PPi + H+ + CDP-1,2-diisotetradecanoylglycerol  (cytosol)
   Genes: HUTA_RS04535

31. isotetradecanoyl-CDPdiacylglycerol-serine O-phosphatidyltransferase (rxn10228_c0), EC 2.7.8.8
   L-Serine + CDP-1,2-diisotetradecanoylglycerol => CMP + 2 H+ + Diisotetradecanoylphosphatidylserine  (cytosol)
   Genes: HUTA_RS03520

32. isotetradecanoyl-CDPdiacylglycerol:sn-glycerol-3-phosphate 3-phosphatidyltransferase (rxn10261_c0), EC 2.7.8.5
   Glycerol-3-phosphate + CDP-1,2-diisotetradecanoylglycerol <=> CMP + Diisotetradecanoylphosphatidylglycerophosphate  (cytosol)
   Genes: HUTA_RS01775

33. pyruvate ferredoxin oxidoreductase (rxn05938_c0), EC 1.2.7.1
   CO2 + Acetyl-CoA + H+ + Reducedferredoxin <=> CoA + Pyruvate + Oxidizedferredoxin  (cytosol)
   Genes: HUTA_RS07225 or HUTA_RS07240 or HUTA_RS07235 or HUTA_RS07230

34. 2-Acetolactate pyruvate-lyase (carboxylating) (rxn02185_c0), EC 2.2.1.6
   TPP + ALCTT <=> Pyruvate + 2-Hydroxyethyl-ThPP  (cytosol)
   Genes: ilvB [HUTA_RS03135] and ilvN [HUTA_RS03140]

35. (S)-2-Aceto-2-hydroxybutanoate pyruvate-lyase (carboxylating) (rxn03194_c0), EC 2.2.1.6
   2-Oxobutyrate + 2-Hydroxyethyl-ThPP <=> TPP + 2-Aceto-2-hydroxybutanoate  (cytosol)
   Genes: ilvB [HUTA_RS03135] and ilvN [HUTA_RS03140]

36. NCAIR synthetase and NCAIR mutase (rxn05229_c0)
   ATP + H2CO3 + AIR => ADP + Phosphate + H+ + 5'-Phosphoribosyl-4-carboxy-5-aminoimidazole  (cytosol)
   Genes: purE [HUTA_RS03460] and HUTA_RS03465

37. 4-methyl-3-oxo-pentanoyl-ACP:NADP+ oxidoreductase (rxn05410_c0), EC 1.1.1.0
   NADPH + H+ + 4-methyl-3-oxo-pentanoyl-ACP <=> NADP + 4-methyl-3-hydroxy-pentanoyl-ACP  (cytosol)
   Genes: HUTA_RS12075 and HUTA_RS07910

38. 10-methyl-3-oxo-undecanoyl-ACP:NADP+ oxidoreductase (rxn05422_c0), EC 1.1.1.0
   NADPH + H+ + 10-methyl-3-oxo-undecanoyl-ACP <=> NADP + 10-methyl-3-hydroxy-undecanoyl-ACP  (cytosol)
   Genes: HUTA_RS12075 and HUTA_RS07910

39. 4-amino-5-hydroxymethyl-2-methylpyrimidine synthetase (rxn09997_c0)
   H2O + AIR <=> 0.5 O2 + Phosphate + H+ + Glycolaldehyde + Toxopyrimidine  (cytosol)
   Genes: thiC [HUTA_RS12130]

40. Ethanolamine:oxygen oxidoreductase (deaminating) (rxn01072_c0), EC 1.4.3.8
   NH3 + H2O2 + Glycolaldehyde => H2O + O2 + Aminoethanol  (cytosol)

41. RNA transcription (rxn13784_c0)
   => RNA transcription  (cytosol)
   Genes: HUTA_RS01175

42. alpha-N-arabinofuranosidase (rxn09988_c0), EC 3.2.1.55
   2 H2O + Arabinan => 3 L-Arabinose  (cytosol)
   Genes: HUTA_RS05625

43. Ferrocytochrome-c:oxygen oxidoreductase (rxn00058_c0), EC 1.7.2.1, 1.9.3.1
   O2 + 4 H+ + 4 Cytochrome c2+ <=> 2 H2O + 4 Cytochrome c3+  (cytosol)
   Genes: coxB [HUTA_RS12215] or ctaD [HUTA_RS00210] or HUTA_RS01475

44. aminopeptidase (rxn12643_c0), EC 3.4.13.18
   H2O + Ala-Leu => L-Alanine + L-Leucine  (cytosol)
   Genes: map [HUTA_RS00355]

45. Protein biosynthesis (rxn13782_c0)
   => Protein biosynthesis  (cytosol)
   Genes: HUTA_RS10145 and pheT [HUTA_RS08170] and metG [HUTA_RS14275] and cysS [HUTA_RS00260] and gatB [HUTA_RS13395] and argS [HUTA_RS09850] and serS [HUTA_RS08600] and ileS [HUTA_RS08910] and HUTA_RS12420 and leuS [HUTA_RS14305] and alaS [HUTA_RS09440] and HUTA_RS08150 and pheS [HUTA_RS08165] and aspS [HUTA_RS13360] and leuS [HUTA_RS07990] and hisS [HUTA_RS09720] and HUTA_RS02125 and HUTA_RS00995 and gatA [HUTA_RS00415] and HUTA_RS03040 and gatC [HUTA_RS00410]

46. 14-methyl-3-oxo-pentadecanoyl-ACP:NADP+ oxidoreductase (rxn05430_c0), EC 1.1.1.0
   NADPH + H+ + 14-methyl-3-oxo-pentadecanoyl-ACP <=> NADP + 14-methyl-3-hydroxy-pentadecanoyl-ACP  (cytosol)
   Genes: HUTA_RS12075 and HUTA_RS07910

47. anteisopentadecanoyl-phosphatidate cytidylyltransferase (rxn10224_c0), EC 2.7.7.41
   CTP + 1,2-dianteisopentadecanoyl-sn-glycerol 3-phosphate <=> PPi + H+ + CDP-1,2-dianteisopentadecanoylglycerol  (cytosol)
   Genes: HUTA_RS04535

48. anteisopentadecanoyl-CDPdiacylglycerol-serine O-phosphatidyltransferase (rxn10230_c0), EC 2.7.8.8
   L-Serine + CDP-1,2-dianteisopentadecanoylglycerol => CMP + 2 H+ + Dianteisopentadecanoylphosphatidylserine  (cytosol)
   Genes: HUTA_RS03520

49. anteisopentadecanoyl-CDPdiacylglycerol:sn-glycerol-3-phosphate 3-phosphatidyltransferase (rxn10263_c0), EC 2.7.8.5
   Glycerol-3-phosphate + CDP-1,2-dianteisopentadecanoylglycerol <=> CMP + Dianteisopentadecanoylphosphatidylglycerophosphate  (cytosol)
   Genes: HUTA_RS01775

50. 2-Acetolactate methylmutase (rxn02187_c0), EC 5.4.99.3
   ALCTT <=> 2-Oxo-3-hydroxyisovalerate  (cytosol)
   Genes: ilvC [HUTA_RS03145]

51. rxn04132 (rxn04132_c0)
   H2O + 5-Hydroxyisourate => CO2 + H+ + (R)-Allantoin  (cytosol)

52. beta-glucosidase (methyl-alpha-D-glucoside) (rxn09978_c0), EC 3.2.1.21
   H2O + alpha-Methyl-D-glucoside <=> D-Glucose + Methanol  (cytosol)
   Genes: HUTA_RS06685 and HUTA_RS07835 and HUTA_RS13885

53. D-glucose aldose-ketose-isomerase (rxn00223_c0), EC 5.3.1.5
   D-Glucose <=> D-Fructose  (cytosol)
   Genes: xylA [HUTA_RS11985]

54. beta-glucosidase (rxn09979_c0), EC 3.2.1.21
   H2O + beta-Methylglucoside <=> D-Glucose + Methanol  (cytosol)
   Genes: HUTA_RS06685 and HUTA_RS07835 and HUTA_RS13885

55. malonate carboxy-lyase (biotin-independent/biotin-dependent) (rxn12206_c0), EC 4.1.1.88, 4.1.1.89
   H+ + Malonate => CO2 + Acetate  (cytosol)
   Genes: HUTA_RS03740

56. 4a-hydroxytetrahydrobiopterin hydro-lyase (rxn03236_c0), EC 4.2.1.96
   4a-Hydroxytetrahydrobiopterin <=> H2O + Dihydrobiopterin  (cytosol)
   Genes: HUTA_RS13820

57. D-glucose-6-phosphate aldose-ketose-isomerase (rxn00558_c0), EC 5.3.1.9
   D-glucose-6-phosphate <=> D-fructose-6-phosphate  (cytosol)
   Genes: HUTA_RS10410

58. isopentadecanoyl-phosphatidate cytidylyltransferase (rxn10223_c0), EC 2.7.7.41
   CTP + 1,2-diisopentadecanoyl-sn-glycerol 3-phosphate <=> PPi + H+ + CDP-1,2-diisopentadecanoylglycerol  (cytosol)
   Genes: HUTA_RS04535

59. isopentadecanoyl-CDPdiacylglycerol:sn-glycerol-3-phosphate 3-phosphatidyltransferase (rxn10262_c0), EC 2.7.8.5
   Glycerol-3-phosphate + CDP-1,2-diisopentadecanoylglycerol <=> CMP + Diisopentadecanoylphosphatidylglycerophosphate  (cytosol)
   Genes: HUTA_RS01775

60. isopentadecanoyl-CDPdiacylglycerol-serine O-phosphatidyltransferase (rxn10229_c0), EC 2.7.8.8
   L-Serine + CDP-1,2-diisopentadecanoylglycerol => CMP + 2 H+ + Diisopentadecanoylphosphatidylserine  (cytosol)
   Genes: HUTA_RS03520

61. Dihydrolipoamide:NAD+ oxidoreductase (rxn01241_c0), EC 1.8.1.4
   NAD + Dihydrolipoamide <=> NADH + H+ + Lipoamide  (cytosol)
   Genes: HUTA_RS04120 or lpdA [HUTA_RS08820]

62. 6-methyl-3-oxo-heptanoyl-ACP:NADP+ oxidoreductase (rxn05414_c0), EC 1.1.1.0
   NADPH + H+ + 6-methyl-3-oxo-heptanoyl-ACP <=> NADP + 6-methyl-3-hydroxy-heptanoyl-ACP  (cytosol)
   Genes: HUTA_RS12075 and HUTA_RS07910

63. rxn04133 (rxn04133_c0)
   H2O + 5-Hydroxyisourate => CO2 + H+ + Allantoin  (cytosol)

64. 12-methyl-3-oxo-tridecanoyl-ACP:NADP+ oxidoreductase (rxn05426_c0), EC 1.1.1.0
   NADPH + H+ + 12-methyl-3-oxo-tridecanoyl-ACP <=> NADP + 12-methyl-3-hydroxy-tridecanoyl-ACP  (cytosol)
   Genes: HUTA_RS12075 and HUTA_RS07910

65. stearoyl-cardiolipin synthase (rxn10336_c0)
   2 Phosphatidylglycerol dioctadecanoyl => Glycerol + Stearoylcardiolipin (B. subtilis)  (cytosol)

66. Adenosine 3',5'-bisphosphate 3'-phosphohydrolase (rxn00137_c0), EC 3.1.3.7
   H2O + Adenosine 3-5-bisphosphate => Phosphate + AMP  (cytosol)

67. 2-octaprenylphenol hydroxylase (rxn12225_c0)
   O2 + 2 2-Octaprenylphenol => 2 2-Octaprenyl-6-hydroxyphenol  (cytosol)

68. rxn12008 (rxn12008_c0), EC 2.5.1.-
   Isopentenyldiphosphate + all-trans-Heptaprenyl diphosphate => PPi + H+ + Farnesylfarnesylgeraniol  (cytosol)

69. 2-octaprenyl-6-methoxyphenol hydroxylase (rxn12224_c0)
   O2 + 2-Octaprenyl-6-methoxyphenol => H2O + 2-Octaprenyl-6-methoxy-1,4-benzoquinone  (cytosol)

70. stearoyl-1-acylglycerol-3-phosphate O-acyltransferase (rxn10213_c0), EC 2.3.1.51
   H+ + strcoa + 1-octadecanoyl-sn-glycerol 3-phosphate => CoA + 1,2-dioctadecanoyl-sn-glycerol 3-phosphate  (cytosol)

71. 4-hydroxy-benzyl-alcohol dehydrogenase (rxn12239_c0)
   NAD + 4-Hydroxy-benzylalcohol => NADH + H+ + p-Hydroxybenzaldehyde  (cytosol)

72. Methyltransferase (rxn11944_c0), EC 2.1.1.-
   S-Adenosyl-homocysteine + H+ + 5-Methyltetrahydropteroyltri-L-glutamate <=> S-Adenosyl-L-methionine + Tetrahydropteroyltri-L-glutamate  (cytosol)
   Genes: HUTA_RS00385 and HUTA_RS00390

73. Spermidine synthase (rxn13085_c0)
   S-Adenosyl-L-methionine + Putrescine => CO2 + 5-Methylthioadenosine + Spermidine  (cytosol)

74. S-Adenosyl-L-methionine hydrolase (rxn00125_c0), EC 3.3.1.2
   H+ + 5-Methylthioadenosine + L-Homoserine => H2O + S-Adenosyl-L-methionine  (cytosol)

75. 5-methyltetrahydropteroyltri-l-glutamate synthesis (rxn12215_c0)
   NADH + L-Serine + H+ + Tetrahydropteroyltri-L-glutamate => H2O + NAD + Glycine + 5-Methyltetrahydropteroyltri-L-glutamate  (cytosol)

76. 13-methyl-3-oxo-tetra-decanoyl-ACP:NADP+ oxidoreductase (rxn05401_c0), EC 1.1.1.0
   NADPH + H+ + 13-methyl-3-oxo-tetra-decanoyl-ACP <=> NADP + 13-methyl-3-hydroxy-tetra-decanoyl-ACP  (cytosol)
   Genes: HUTA_RS12075 and HUTA_RS07910

77. 13-methyl-3-hydroxy-tetra-decanoyl-ACP hydro-lyase (rxn05402_c0), EC 4.2.1.0
   13-methyl-3-hydroxy-tetra-decanoyl-ACP => H2O + 13-methyl-trans-tetra-dec-2-enoyl-ACP  (cytosol)

78. 13-methyl-trans-tetra-dec-2-enoyl-ACP:NAD+ oxidoreductase (A-specific) (rxn05443_c0), EC 1.3.1.0
   NADH + H+ + 13-methyl-trans-tetra-dec-2-enoyl-ACP => NAD + 13-methyl-tetra-decanoyl-ACP  (cytosol)

79. 13-methyl-tetra-decanoyl-ACP:malonyl-[acyl-carrier-protein] C-acyltransferase (decarboxylating) (rxn05404_c0), EC 2.3.1.0
   Malonyl-acyl-carrierprotein- + 13-methyl-tetra-decanoyl-ACP => CO2 + ACP + 15-methyl-3-oxo-hexa-decanoyl-ACP  (cytosol)

80. 2-methylbutanoyl-CoA:[acyl-carrier-protein] transferase (rxn05358_c0), EC 2.3.1.0
   2-Methylbutyryl-CoA + ACP => CoA + H+ + 2-methylbutyryl-ACP  (cytosol)

81. 4-methyl-3-oxo-hexanoyl-ACP:malonyl-[acyl-carrier-protein] C-acyltransferase (decarboxylating) (rxn05359_c0), EC 2.3.1.0
   Malonyl-acyl-carrierprotein- + 2-methylbutyryl-ACP => CO2 + ACP + 4-methyl-3-oxo-hexanoyl-ACP  (cytosol)

82. 3-methylbutanoyl-CoA:[acyl-carrier-protein] transferase (rxn05383_c0), EC 2.3.1.0
   Isovaleryl-CoA + ACP => CoA + H+ + isovaleryl-ACP  (cytosol)

83. 3-methylbutanoyl-ACP:malonyl-[acyl-carrier-protein] C-acyltransferase (decarboxylating) (rxn05384_c0), EC 2.3.1.0
   Malonyl-acyl-carrierprotein- + isovaleryl-ACP => CO2 + ACP + 5-methyl-3-oxo-hexanoyl-ACP  (cytosol)

84. 5-methyl-3-oxo-hexanoyl-ACP:NADP+ oxidoreductase (rxn05385_c0), EC 1.1.1.0
   NADPH + H+ + 5-methyl-3-oxo-hexanoyl-ACP <=> NADP + 5-methyl-3-hydroxy-hexanoyl-ACP  (cytosol)
   Genes: HUTA_RS12075 and HUTA_RS07910

85. 5-methyl-3-hydroxy-hexanoyl-ACP hydro-lyase (rxn05386_c0), EC 4.2.1.0
   5-methyl-3-hydroxy-hexanoyl-ACP => H2O + 5-methyl-trans-hex-2-enoyl-ACP  (cytosol)

86. 5-methyl-trans-hex-2-enoyl-ACP:NADP+ oxidoreductase (A-specific) (rxn05387_c0), EC 1.3.1.0
   NADPH + H+ + 5-methyl-trans-hex-2-enoyl-ACP => NADP + 5-methyl-hexanoyl-ACP  (cytosol)

87. 5-methyl-hexanoyl-ACP:malonyl-[acyl-carrier-protein] C-acyltransferase (decarboxylating) (rxn05388_c0), EC 2.3.1.0
   Malonyl-acyl-carrierprotein- + 5-methyl-hexanoyl-ACP => CO2 + ACP + 7-methyl-3-oxo-octanoyl-ACP  (cytosol)

88. 7-methyl-3-oxo-octanoyl-ACP:NADP+ oxidoreductase (rxn05389_c0), EC 1.1.1.0
   NADPH + H+ + 7-methyl-3-oxo-octanoyl-ACP <=> NADP + 7-methyl-3-hydroxy-octanoyl-ACP  (cytosol)
   Genes: HUTA_RS12075 and HUTA_RS07910

89. 7-methyl-3-hydroxy-octanoyl-ACP hydro-lyase (rxn05390_c0), EC 4.2.1.0
   7-methyl-3-hydroxy-octanoyl-ACP => H2O + 7-methyl-trans-oct-2-enoyl-ACP  (cytosol)

90. 7-methyl-trans-oct-2-enoyl-ACP:NADP+ oxidoreductase (A-specific) (rxn05391_c0), EC 1.3.1.0
   NADPH + H+ + 7-methyl-trans-oct-2-enoyl-ACP => NADP + 7-methyl-octanoyl-ACP  (cytosol)

91. 7-methyl-octanoyl-ACP:malonyl-[acyl-carrier-protein] C-acyltransferase (decarboxylating) (rxn05392_c0), EC 2.3.1.0
   Malonyl-acyl-carrierprotein- + 7-methyl-octanoyl-ACP => CO2 + ACP + 9-methyl-3-oxo-decanoyl-ACP  (cytosol)

92. 9-methyl-3-oxo-decanoyl-ACP:NADP+ oxidoreductase (rxn05393_c0), EC 1.1.1.0
   NADPH + H+ + 9-methyl-3-oxo-decanoyl-ACP <=> NADP + 9-methyl-3-hydroxy-decanoyl-ACP  (cytosol)
   Genes: HUTA_RS12075 and HUTA_RS07910

93. 9-methyl-3-hydroxy-decanoyl-ACP hydro-lyase (rxn05394_c0), EC 4.2.1.0
   9-methyl-3-hydroxy-decanoyl-ACP => H2O + 9-methyl-trans-dec-2-enoyl-ACP  (cytosol)

94. 9-methyl-trans-dec-2-enoyl-ACP:NAD+ oxidoreductase (A-specific) (rxn05441_c0), EC 1.3.1.0
   NADH + H+ + 9-methyl-trans-dec-2-enoyl-ACP => NAD + 9-methyl-decanoyl-ACP  (cytosol)

95. 9-methyl-decanoyl-ACP:malonyl-[acyl-carrier-protein] C-acyltransferase (decarboxylating) (rxn05396_c0), EC 2.3.1.0
   Malonyl-acyl-carrierprotein- + 9-methyl-decanoyl-ACP => CO2 + ACP + 11-methyl-3-oxo-dodecanoyl-ACP  (cytosol)

96. 11-methyl-3-oxo-dodecanoyl-ACP:NADP+ oxidoreductase (rxn05397_c0), EC 1.1.1.0
   NADPH + H+ + 11-methyl-3-oxo-dodecanoyl-ACP <=> NADP + 11-methyl-3-hydroxy-dodecanoyl-ACP  (cytosol)
   Genes: HUTA_RS12075 and HUTA_RS07910

97. 11-methyl-3-hydroxy-dodecanoyl-ACP hydro-lyase (rxn05398_c0), EC 4.2.1.0
   11-methyl-3-hydroxy-dodecanoyl-ACP => H2O + 11-methyl-trans-dodec-2-enoyl-ACP  (cytosol)

98. 11-methyl-trans-dodec-2-enoyl-ACP:NAD+ oxidoreductase (A-specific) (rxn05442_c0), EC 1.3.1.0
   NADH + H+ + 11-methyl-trans-dodec-2-enoyl-ACP => NAD + 11-methyl-dodecanoyl-ACP  (cytosol)

99. 11-methyl-dodecanoyl-ACP:malonyl-[acyl-carrier-protein] C-acyltransferase (decarboxylating) (rxn05400_c0), EC 2.3.1.0
   Malonyl-acyl-carrierprotein- + 11-methyl-dodecanoyl-ACP => CO2 + ACP + 13-methyl-3-oxo-tetra-decanoyl-ACP  (cytosol)

100. 4-methyl-3-oxo-hexanoyl-ACP:NADP+ oxidoreductase (rxn05360_c0), EC 1.1.1.0
   NADPH + H+ + 4-methyl-3-oxo-hexanoyl-ACP <=> NADP + 4-methyl-3-hydroxy-hexanoyl-ACP  (cytosol)
   Genes: HUTA_RS12075 and HUTA_RS07910

101. 4-methyl-3-hydroxy-hexanoyl-ACP hydro-lyase (rxn05361_c0), EC 4.2.1.0
   4-methyl-3-hydroxy-hexanoyl-ACP => H2O + 4-methyl-trans-hex-2-enoyl-ACP  (cytosol)

102. 4-methyl-trans-hex-2-enoyl-ACP:NADP+ oxidoreductase (A-specific) (rxn05362_c0), EC 1.3.1.0
   NADPH + H+ + 4-methyl-trans-hex-2-enoyl-ACP => NADP + 4-methyl-hexanoyl-ACP  (cytosol)

103. 4-methyl-hexanoyl-ACP:malonyl-[acyl-carrier-protein] C-acyltransferase (decarboxylating) (rxn05363_c0), EC 2.3.1.0
   Malonyl-acyl-carrierprotein- + 4-methyl-hexanoyl-ACP => CO2 + ACP + 6-methyl-3-oxo-octanoyl-ACP  (cytosol)

104. 6-methyl-3-oxo-octanoyl-ACP:NADP+ oxidoreductase (rxn05364_c0), EC 1.1.1.0
   NADPH + H+ + 6-methyl-3-oxo-octanoyl-ACP <=> NADP + 6-methyl-3-hydroxy-octanoyl-ACP  (cytosol)
   Genes: HUTA_RS12075 and HUTA_RS07910

105. 6-methyl-3-hydroxy-octanoyl-ACP hydro-lyase (rxn05365_c0), EC 4.2.1.0
   6-methyl-3-hydroxy-octanoyl-ACP => H2O + 6-methyl-trans-oct-2-enoyl-ACP  (cytosol)

106. 6-methyl-trans-oct-2-enoyl-ACP:NAD+ oxidoreductase (A-specific) (rxn05434_c0), EC 1.3.1.0
   NADH + H+ + 6-methyl-trans-oct-2-enoyl-ACP => NAD + 6-methyl-octanoyl-ACP  (cytosol)

107. 6-methyl-octanoyl-ACP:malonyl-[acyl-carrier-protein] C-acyltransferase (decarboxylating) (rxn05367_c0), EC 2.3.1.0
   Malonyl-acyl-carrierprotein- + 6-methyl-octanoyl-ACP => CO2 + ACP + 8-methyl-3-oxo-decanoyl-ACP  (cytosol)

108. 8-methyl-3-oxo-decanoyl-ACP:NADP+ oxidoreductase (rxn05368_c0), EC 1.1.1.0
   NADPH + H+ + 8-methyl-3-oxo-decanoyl-ACP <=> NADP + 8-methyl-3-hydroxy-decanoyl-ACP  (cytosol)
   Genes: HUTA_RS12075 and HUTA_RS07910

109. 8-methyl-3-hydroxy-decanoyl-ACP hydro-lyase (rxn05369_c0), EC 4.2.1.0
   8-methyl-3-hydroxy-decanoyl-ACP => H2O + 8-methyl-trans-dec-2-enoyl-ACP  (cytosol)

110. 8-methyl-trans-dec-2-enoyl-ACP:NAD+ oxidoreductase (A-specific) (rxn05435_c0), EC 1.3.1.0
   NADH + H+ + 8-methyl-trans-dec-2-enoyl-ACP => NAD + 8-methyl-decanoyl-ACP  (cytosol)

111. 8-methyl-decanoyl-ACP:malonyl-[acyl-carrier-protein] C-acyltransferase (decarboxylating) (rxn05371_c0), EC 2.3.1.0
   Malonyl-acyl-carrierprotein- + 8-methyl-decanoyl-ACP => CO2 + ACP + 10-methyl-3-oxo-dodecanoyl-ACP  (cytosol)

112. 10-methyl-3-oxo-dodecanoyl-ACP:NADP+ oxidoreductase (rxn05372_c0), EC 1.1.1.0
   NADPH + H+ + 10-methyl-3-oxo-dodecanoyl-ACP <=> NADP + 10-methyl-3-hydroxy-dodecanoyl-ACP  (cytosol)
   Genes: HUTA_RS12075 and HUTA_RS07910

113. 10-methyl-3-hydroxy-dodecanoyl-ACP hydro-lyase (rxn05373_c0), EC 4.2.1.0
   10-methyl-3-hydroxy-dodecanoyl-ACP => H2O + 10-methyl-trans-dodec-2-enoyl-ACP  (cytosol)

114. 10-methyl-trans-dodec-2-enoyl-ACP:NADP+ oxidoreductase (A-specific) (rxn05374_c0), EC 1.3.1.0
   NADPH + H+ + 10-methyl-trans-dodec-2-enoyl-ACP => NADP + 10-methyl-dodecanoyl-ACP  (cytosol)

115. 10-methyl-dodecanoyl-ACP:malonyl-[acyl-carrier-protein] C-acyltransferase (decarboxylating) (rxn05375_c0), EC 2.3.1.0
   Malonyl-acyl-carrierprotein- + 10-methyl-dodecanoyl-ACP => CO2 + ACP + 12-methyl-3-oxo-tetra-decanoyl-ACP  (cytosol)

116. 12-methyl-3-oxo-tetra-decanoyl-ACP:NADP+ oxidoreductase (rxn05376_c0), EC 1.1.1.0
   NADPH + H+ + 12-methyl-3-oxo-tetra-decanoyl-ACP <=> NADP + 12-methyl-3-hydroxy-tetra-decanoyl-ACP  (cytosol)
   Genes: HUTA_RS12075 and HUTA_RS07910

117. 12-methyl-3-hydroxy-tetra-decanoyl-ACP hydro-lyase (rxn05377_c0), EC 4.2.1.0
   12-methyl-3-hydroxy-tetra-decanoyl-ACP => H2O + 12-methyl-trans-tetra-dec-2-enoyl-ACP  (cytosol)

118. 12-methyl-trans-tetra-dec-2-enoyl-ACP:NAD+ oxidoreductase (A-specific) (rxn05437_c0), EC 1.3.1.0
   NADH + H+ + 12-methyl-trans-tetra-dec-2-enoyl-ACP => NAD + 12-methyl-tetra-decanoyl-ACP  (cytosol)

119. 12-methyl-tetra-decanoyl-ACP:malonyl-[acyl-carrier-protein] C-acyltransferase (decarboxylating) (rxn05379_c0), EC 2.3.1.0
   Malonyl-acyl-carrierprotein- + 12-methyl-tetra-decanoyl-ACP => CO2 + ACP + 14-methyl-3-oxo-hexa-decanoyl-ACP  (cytosol)

120. 14-methyl-3-oxo-hexa-decanoyl-ACP:NADP+ oxidoreductase (rxn05380_c0), EC 1.1.1.0
   NADPH + H+ + 14-methyl-3-oxo-hexa-decanoyl-ACP <=> NADP + 14-methyl-3-hydroxy-hexa-decanoyl-ACP  (cytosol)
   Genes: HUTA_RS12075 and HUTA_RS07910

121. 14-methyl-3-hydroxy-hexa-decanoyl-ACP hydro-lyase (rxn05381_c0), EC 4.2.1.0
   14-methyl-3-hydroxy-hexa-decanoyl-ACP => H2O + 14-methyl-trans-hexa-dec-2-enoyl-ACP  (cytosol)

122. 14-methyl-trans-hexa-dec-2-enoyl-ACP:NADP+ oxidoreductase (A-specific) (rxn05382_c0), EC 1.3.1.0
   NADPH + H+ + 14-methyl-trans-hexa-dec-2-enoyl-ACP => NADP + 14-methyl-hexa-decanoyl-ACP  (cytosol)

123. 14-methyl-hexa-decanoyl-ACP:[acyl-carrier-protein] transferase (rxn05452_c0), EC 2.3.1.0
   CoA + 2 H+ + 14-methyl-hexa-decanoyl-ACP => fa12coa + ACP  (cytosol)

124. anteisoheptadecanoyl-1-acylglycerol-3-phosphate O-acyltransferase (rxn10215_c0), EC 2.3.1.51
   fa12coa + 1-anteisoheptadecanoyl-sn-glycerol 3-phosphate => CoA + H+ + 1,2-dianteisoheptadecanoyl-sn-glycerol 3-phosphate  (cytosol)

125. anteisoheptadecanoyl-phosphatidate cytidylyltransferase (rxn10221_c0), EC 2.7.7.41
   CTP + 1,2-dianteisoheptadecanoyl-sn-glycerol 3-phosphate <=> PPi + H+ + CDP-1,2-dianteisoheptadecanoylglycerol  (cytosol)
   Genes: HUTA_RS04535

126. anteisoheptadecanoyl-CDPdiacylglycerol-serine O-phosphatidyltransferase (rxn10227_c0), EC 2.7.8.8
   L-Serine + CDP-1,2-dianteisoheptadecanoylglycerol => CMP + 2 H+ + Dianteisoheptadecanoylphosphatidylserine  (cytosol)
   Genes: HUTA_RS03520

127. anteisoheptadecanoyl-phosphatidylserine decarboxylase (rxn10233_c0), EC 4.1.1.65
   2 H+ + Dianteisoheptadecanoylphosphatidylserine => CO2 + Dianteisoheptadecanoylphosphatidylethanolamine  (cytosol)

128. anteisoheptadecanoyl-CDPdiacylglycerol:sn-glycerol-3-phosphate 3-phosphatidyltransferase (rxn10260_c0), EC 2.7.8.5
   Glycerol-3-phosphate + CDP-1,2-dianteisoheptadecanoylglycerol <=> CMP + Dianteisoheptadecanoylphosphatidylglycerophosphate  (cytosol)
   Genes: HUTA_RS01775

129. anteisoheptadecanoyl-Phosphatidylglycerophosphate phosphohydrolase (rxn10266_c0), EC 3.1.3.27
   H2O + Dianteisoheptadecanoylphosphatidylglycerophosphate => Phosphate + H+ + Dianteisoheptadecanoylphosphatidylglycerol  (cytosol)

130. anteisoheptadecanoyl-cardiolipin synthase (rxn10338_c0)
   2 Dianteisoheptadecanoylphosphatidylglycerol => Glycerol + Anteisoheptadecanoylcardiolipin (B. subtilis)  (cytosol)

131. anteisoheptadecanoyl-glycerol-3-phosphate O-acyltransferase (rxn10206_c0), EC 2.3.1.15
   Glycerol-3-phosphate + fa12coa => CoA + 1-anteisoheptadecanoyl-sn-glycerol 3-phosphate  (cytosol)

132. 15-methyl-3-oxo-hexa-decanoyl-ACP:NADP+ oxidoreductase (rxn05405_c0), EC 1.1.1.0
   NADPH + H+ + 15-methyl-3-oxo-hexa-decanoyl-ACP <=> NADP + 15-methyl-3-hydroxy-hexa-decanoyl-ACP  (cytosol)
   Genes: HUTA_RS12075 and HUTA_RS07910

133. 15-methyl-3-hydroxy-hexa-decanoyl-ACP hydro-lyase (rxn05406_c0), EC 4.2.1.0
   15-methyl-3-hydroxy-hexa-decanoyl-ACP => H2O + 15-methyl-trans-hexa-dec-2-enoyl-ACP  (cytosol)

134. 15-methyl-trans-hexa-dec-2-enoyl-ACP:NADP+ oxidoreductase (A-specific) (rxn05407_c0), EC 1.3.1.0
   NADPH + H+ + 15-methyl-trans-hexa-dec-2-enoyl-ACP => NADP + 15-methyl-hexa-decanoyl-ACP  (cytosol)

135. 15-methyl-hexa-decanoyl-ACP:[acyl-carrier-protein] transferase (rxn05454_c0), EC 2.3.1.0
   CoA + 2 H+ + 15-methyl-hexa-decanoyl-ACP => fa11coa + ACP  (cytosol)

136. isoheptadecanoyl-1-acylglycerol-3-phosphate O-acyltransferase (rxn10214_c0), EC 2.3.1.51
   fa11coa + 1-isoheptadecanoyl-sn-glycerol 3-phosphate => CoA + H+ + 1,2-diisoheptadecanoyl-sn-glycerol 3-phosphate  (cytosol)

137. isoheptadecanoyl-phosphatidate cytidylyltransferase (rxn10220_c0), EC 2.7.7.41
   CTP + 1,2-diisoheptadecanoyl-sn-glycerol 3-phosphate <=> PPi + H+ + CDP-1,2-diisoheptadecanoylglycerol  (cytosol)
   Genes: HUTA_RS04535

138. isoheptadecanoyl-CDPdiacylglycerol-serine O-phosphatidyltransferase (rxn10226_c0), EC 2.7.8.8
   L-Serine + CDP-1,2-diisoheptadecanoylglycerol => CMP + 2 H+ + Diisoheptadecanoylphosphatidylserine  (cytosol)
   Genes: HUTA_RS03520

139. isoheptadecanoyl-phosphatidylserine decarboxylase (rxn10232_c0), EC 4.1.1.65
   2 H+ + Diisoheptadecanoylphosphatidylserine => CO2 + Diisoheptadecanoylphosphatidylethanolamine  (cytosol)

140. isoheptadecanoyl-CDPdiacylglycerol:sn-glycerol-3-phosphate 3-phosphatidyltransferase (rxn10259_c0), EC 2.7.8.5
   Glycerol-3-phosphate + CDP-1,2-diisoheptadecanoylglycerol <=> CMP + Diisoheptadecanoylphosphatidylglycerophosphate  (cytosol)
   Genes: HUTA_RS01775

141. isoheptadecanoyl-Phosphatidylglycerophosphate phosphohydrolase (rxn10265_c0), EC 3.1.3.27
   H2O + Diisoheptadecanoylphosphatidylglycerophosphate => Phosphate + H+ + Diisoheptadecanoylphosphatidylglycerol  (cytosol)

142. isoheptadecanoyl-cardiolipin synthase (rxn10337_c0)
   2 Diisoheptadecanoylphosphatidylglycerol => Glycerol + Isoheptadecanoylcardiolipin (B. subtilis)  (cytosol)

143. isoheptadecanoyl-glycerol-3-phosphate O-acyltransferase (rxn10205_c0), EC 2.3.1.15
   Glycerol-3-phosphate + fa11coa => CoA + 1-isoheptadecanoyl-sn-glycerol 3-phosphate  (cytosol)

144. peptide-methionine:thioredoxin-disulfide S-oxidoreductase (rxn07438_c0), EC 1.8.4.12
   H2O + trdox + Peptide-L-methionine <=> trdrd + Peptide-L-methionine (R)-S-oxide  (cytosol)
   Genes: msrB [HUTA_RS12960]

145. hydrogen peroxide reductase (thioredoxin) (rxn09296_c0), EC 1.11.1.-
   H2O2 + trdrd => 2 H2O + trdox  (cytosol)
   Genes: HUTA_RS01580 and HUTA_RS14515 and trxA [HUTA_RS04010]